# eplerenone pharmacodynamics pathway

Organism: Canis lupus familiaris
Source: Rat Genome Database Pathway Ontology annotations
Evidence codes: ISO sequence orthology

The pathway of eplerenone-target interaction and of the biochemical or physiological responses to drug. Eplerenone is an antagonist of the mineralocorticoid receptor and indicated for the reduction of cardiovascular death risk in people with heart failure.  Genetic variations can cause differences in the response of the organism to the drug.

Genes annotated directly: ISO from SMPDB (32):
AQP1, AQP2, AQP3, ATP1A1, ATP1A3, ATP1A4, ATP1B1, ATP1B2, ATP1B3, ATP1B4, FXYD2, NR3C2, SCNN1A, SCNN1B, SCNN1D, SCNN1G, SLC12A1, SLC12A3, SLC12A6, SLC14A2, SLC1A1, SLC22A2, SLC22A6, SLC38A4, SLC3A1,
SLC3A2, SLC6A20, SLC7A5, SLC7A6, SLC7A7, SLC7A8, SLC7A9

Identifier: PW:0002273
Parent terms: is a eplerenone drug pathway
